Glycogen biosynthesis in Listeria grandensis FSL F6-0971

Class: Glycan biosynthesis. Proteins placed by automatic annotation (unreviewed entries).

Member: glucose-1-phosphate adenylyltransferase (EC 2.7.7.27). Genes: glgC (PGRAN_06959, W7BU40)
  alpha-D-glucose 1-phosphate + ATP + H(+) = ADP-alpha-D-glucose + diphosphate [RHEA:12120]
Member: starch synthase (EC 2.4.1.21). Genes: glgA (PGRAN_06969, W7BGA0)
  [(1->4)-alpha-D-glucosyl](n) + ADP-alpha-D-glucose = [(1->4)-alpha-D-glucosyl](n+1) + ADP + H(+) [RHEA:18189]
Other members. Genes: glgB (PGRAN_06954, W7BD77)
